Rossellomorea marisflavi B3
===========================

Carbohydrate-active enzymes of this genome, by CAZy family (locus or protein name [GenBank protein]).
Taxonomy ID: 189381
Lineage: cellular organisms; Bacteria; Bacillati; Bacillota; Bacilli; Caryophanales; Bacillaceae; Rossellomorea
Glycoside Hydrolases (GH) in 43 proteins; GlycosylTransferases (GT) in 35 proteins; Polysaccharide Lyases (PL) in 3 proteins; Carbohydrate Esterases (CE) in 12 proteins; Carbohydrate-Binding Modules (CBM) in 20 proteins

GH1
  M1I95_00840 [UTE73124.1]
  M1I95_00715 [UTE73101.1]
  M1I95_00490 [UTE73057.1]
  M1I95_02645 [UTE73467.1]
  M1I95_03060 [UTE73510.1]
  M1I95_00285 [UTE73018.1]
GH4
  M1I95_15450 [UTE71652.1]
  M1I95_20725 [UTE72648.1]
  M1I95_00900 [UTE73136.1]
GH13
  M1I95_14060 [UTE71406.1]
  M1I95_07640 [UTE74322.1]
  M1I95_02200 (TreC) [UTE73382.1]
GH16
  M1I95_03190 [UTE74981.1]
GH23
  M1I95_13835 [UTE71367.1]
GH28
  M1I95_17070 [UTE71961.1]
GH32
  M1I95_11240 [UTE70887.1]
  M1I95_15830 [UTE71727.1]
  M1I95_00755 [UTE74952.1]
GH36
  M1I95_03260 [UTE73548.1]
GH38
  M1I95_19655 (MngB) [UTE72454.1]
  M1I95_02660 [UTE73470.1]
  M1I95_02670 [UTE73472.1]
GH42
  M1I95_03270 [UTE73550.1]
GH43+CBM91
  M1I95_17050 [UTE71957.1]
GH68
  M1I95_00750 [UTE73108.1]
GH73
  M1I95_02075 [UTE73359.1]
GH105
  M1I95_17075 [UTE71962.1]
  M1I95_21280 [UTE72740.1]
  M1I95_01640 [UTE73276.1]
GH125
  M1I95_02665 [UTE73471.1]
GH140
  M1I95_01690 [UTE73286.1]
GH170
  M1I95_15480 [UTE71658.1]
  M1I95_03160 [UTE73530.1]
GH176
  M1I95_02785 [UTE73490.1]
GHnc
  M1I95_11390 [UTE70916.1]
  M1I95_02385 (fragment) [UTE73415.1]
  M1I95_10860 [UTE74903.1]
GHnc+GT4
  M1I95_07940 [UTE74375.1]
GT2
  M1I95_11415 [UTE70921.1]
  M1I95_11940 [UTE71016.1]
  M1I95_11955 [UTE71019.1]
  M1I95_04460 [UTE74995.1]
  M1I95_02345 [UTE73407.1]
  M1I95_03185 [UTE73535.1]
  M1I95_02105 [UTE73365.1]
  M1I95_02255 [UTE73392.1]
  M1I95_03990 [UTE73685.1]
  M1I95_10145 [UTE74770.1]
  M1I95_09655 [UTE74679.1]
GT4
  M1I95_11930 [UTE71014.1]
  M1I95_11410 [UTE70920.1]
  M1I95_11945 [UTE71017.1]
  M1I95_02135 [UTE73371.1]
  M1I95_02355 (fragment) [UTE73409.1]
  M1I95_02365 [UTE73411.1]
  M1I95_02360 [UTE73410.1]
  M1I95_09110 (BshA) [UTE74584.1]
  M1I95_02340 [UTE73406.1]
  M1I95_02115 [UTE73367.1]
GT5
  M1I95_05760 (GlgA) [UTE73989.1]
GT26
  M1I95_02130 [UTE73370.1]
GT27
  M1I95_11905 [UTE71009.1]
GT28
  M1I95_09665 [UTE74681.1]
  M1I95_04085 [UTE73703.1]
GT35
  M1I95_05765 [UTE73990.1]
GT51
  M1I95_09180 [UTE74597.1]
  M1I95_05370 [UTE73940.1]
  M1I95_06275 [UTE74080.1]
  M1I95_01385 [UTE73229.1]
GT119
  M1I95_12820 (SpovE) [UTE71178.1]
  M1I95_13065 [UTE71223.1]
  M1I95_21095 [UTE72704.1]
PL9
  M1I95_21450 (fragment) [UTE72774.1]
  M1I95_18495 (fragment) [UTE72230.1]
PL10
  M1I95_01695 (PelA) [UTE73287.1]
CE4
  M1I95_21495 [UTE72783.1]
  M1I95_19150 (PdaA) [UTE72356.1]
  M1I95_21640 (PdaB) [UTE72800.1]
  M1I95_10605 [UTE74855.1]
  M1I95_12135 [UTE75122.1]
  M1I95_02405 [UTE73419.1]
  M1I95_04090 [UTE73704.1]
CE8
  M1I95_17060 (fragment) [UTE71959.1]
CE9
  M1I95_05560 (NagA) [UTE73975.1]
CE12
  M1I95_01700 [UTE73288.1]
CE14
  M1I95_09105 (Bshb1) [UTE74583.1]
CEnc
  M1I95_18140 [UTE72161.1]
CBM34+GH13
  M1I95_14080 [UTE71410.1]
CBM50
  M1I95_11770 [UTE70984.1]
  M1I95_04780 [UTE73829.1]
  M1I95_08810 [UTE74528.1]
  M1I95_00185 [UTE72999.1]
  M1I95_08045 [UTE74395.1]
  M1I95_06955 (SpoviD) [UTE74198.1]
CBM50+CBM50
  M1I95_08005 [UTE74388.1]
  M1I95_08780 [UTE74522.1]
  M1I95_10880 [UTE74906.1]
CBM50+CBM50+CBM50
  M1I95_02045 [UTE73353.1]
  M1I95_02250 [UTE73391.1]
CBM50+CBM50+CBM50+GH19
  M1I95_02390 [UTE73416.1]
CBM50+CBM50+GH18
  M1I95_22595 [UTE72951.1]
CBM66
  M1I95_03315 [UTE73559.1]
CBM66+CBM66+CBM66+GH32+CBM13
  M1I95_05535 [UTE73971.1]
CBM68+CBM48+GH13
  M1I95_06105 (PulA) [UTE74049.1]